Central Metabolism in bacterium 336 3
Subsystem of EMBL GEMs bacterium 336 3, a genome-scale metabolic model of bacterium 336 3. It holds 3 reactions and 6 genes.
The model file names no subsystems; reactions are grouped by the subsystem or pathway that their identifiers have in BiGG, VMH, KEGG or MetaCyc, so a group may be only a fragment of its pathway.

reaction | equation | compartment | EC | gene rule | PMID
Inositol 2-dehydrogenase | Myo-Inositol + Nicotinamide adenine dinucleotide → H+ + Nicotinamide adenine dinucleotide - reduced + 2-Inosose | cytosol | 1.1.1.18 | WP_054043250.1 | -
3-oxoacid CoA-transferase (Succinyl-CoA: acetoacetate) | Acetoacetate + Succinyl-CoA → Acetoacetyl-CoA + Succinate | cytosol | 2.8.3.5 | WP_054038657.1 or (WP_054036911.1 and WP_054038657.1) | -
Fumarate reductase / succinate dehydrogenase (irreversible) (periplasmic, membrane potential dissipating) | Menaquinone 8 [cytosol] + Succinate [cytosol] + 2 H+ [periplasm] → Fumarate [cytosol] + 2 H+ [cytosol] + Menaquinol 8 [cytosol] | several | - | WP_054043450.1 and WP_054043475.1 and WP_082353919.1 | -

Genes: WP_054043450.1, WP_054043475.1, WP_082353919.1, WP_054043250.1, WP_054038657.1, WP_054036911.1